L-valine degradation in Streptomyces jumonjinensis

Class: Amino-acid degradation. Proteins placed by automatic annotation (unreviewed entries).

Member: valine dehydrogenase (NAD(+)) (EC 1.4.1.23). Genes: FF041_21770 (A0A646KLA9)
  L-valine + NAD(+) + H2O = 3-methyl-2-oxobutanoate + NH4(+) + NADH + H(+) [RHEA:30763]
